# Nitrogen metabolism - Fulvivirga maritima
KEGG pathway fmm00910
Organism: Fulvivirga maritima (Prokaryotes > Bacteria > Bacteroidota > Fulvivirga)
Genes are placed on KEGG's reference pathway by orthology. The organism may not use every step.
Class: Metabolism > Energy metabolism

## Reactions
  Ammonia => L-Glutamine. ATP + L-Glutamate + Ammonia <=> ADP + Orthophosphate + L-Glutamine (R00253, EC 6.3.1.2). Catalysed by glutamine synthetase: LVD15_00970, LVD15_12560.
  L-Glutamate <=> Ammonia. L-Glutamate + NAD+ + H2O <=> 2-Oxoglutarate + Ammonia + NADH + H+ (R00243, EC 1.4.1.3). Catalysed by glutamate dehydrogenase (NAD(P)+): LVD15_05980.
  L-Glutamate <=> Ammonia. L-Glutamate + NADP+ + H2O <=> 2-Oxoglutarate + Ammonia + NADPH + H+ (R00248, EC 1.4.1.13, 1.4.1.3, 1.4.1.4). Catalysed by glutamate dehydrogenase (NAD(P)+): LVD15_05980; glutamate dehydrogenase (NADP+): gdhA (LVD15_08370); glutamate synthase (NADPH) large chain: gltB (LVD15_09390); glutamate synthase (NADPH) small chain: LVD15_09385.
  L-Glutamine => L-Glutamate. 2 L-Glutamate + NADP+ <=> L-Glutamine + 2-Oxoglutarate + NADPH + H+ (R00114, EC 1.4.1.13). Catalysed by glutamate synthase (NADPH) large chain: gltB; glutamate synthase (NADPH) small chain: LVD15_09385.
  CO2 => HCO3-. HCO3- + H+ <=> CO2 + H2O (R10092, EC 4.2.1.1). Catalysed by carbonic anhydrase: LVD15_03220.
  2-Nitropropane => Nitrite. Ethylnitronate + Oxygen + Reduced FMN <=> Acetaldehyde + Nitrite + FMN + H2O (R00025, EC 1.13.12.16). Catalysed by nitronate monooxygenase: LVD15_09565.
